A KEGG organism pathway
Organism: Haliovirga abyssi (Prokaryotes > Bacteria > Fusobacteriota > Haliovirga)
Genes are placed on KEGG's reference pathway by orthology. The organism may not use every step.

Reaction sequence 1:
(1) D-Glucose 1-phosphate => dTDP-glucose. dTTP + D-Glucose 1-phosphate <=> Diphosphate + dTDP-glucose (R02328, EC 2.7.7.24). Catalysed by glucose-1-phosphate thymidylyltransferase: HLVA_19720.
(2) dTDP-glucose => dTDP-4-oxo-6-deoxy-D-glucose. dTDP-glucose <=> dTDP-4-oxo-6-deoxy-D-glucose + H2O (R06513, EC 4.2.1.46). Catalysed by dTDP-glucose 4,6-dehydratase: HLVA_03030.
(3) dTDP-4-oxo-6-deoxy-D-glucose <=> dTDP-4-dehydro-beta-L-rhamnose (R06514, EC 5.1.3.13). Catalysed by dTDP-4-dehydrorhamnose 3,5-epimerase: HLVA_19700.
(4) dTDP-4-dehydro-beta-L-rhamnose => dTDP-L-rhamnose. dTDP-L-rhamnose + NADP+ <=> dTDP-4-dehydro-beta-L-rhamnose + NADPH + H+ (R02777, EC 1.1.1.133). Catalysed by dTDP-4-dehydrorhamnose reductase: HLVA_02980.

Further reactions:
  D-Glucose 1-phosphate <=> D-Glucose 6-phosphate (R08639, EC 5.4.2.2). Catalysed by phosphoglucomutase: HLVA_03330.
  D-Glucose => D-Glucose 6-phosphate. ATP + D-Glucose <=> ADP + D-Glucose 6-phosphate (R00299, EC 2.7.1.2). Catalysed by glucokinase: HLVA_04360.

The pathway described above: Streptomycin biosynthesis - Haliovirga abyssi
KEGG pathway haby00521
Class: Metabolism > Biosynthesis of other secondary metabolites

Streptomycin is an aminocyclitol-aminoglycoside antibiotic produced by Streptomyces griseus. Streptomycin consists of aminocyclitol (streptidine), 6-deoxyhexose (streptose), and N-methyl-L-glucosamine moieties, which are formed by independent biosynthetic pathways. All of the moieties are derived from D-glucose. The streptidine moiety is synthesized via myo-inositol, which is then oxidized at C-1 and transaminated to give scyllo-inosamine. After phosphorylation, the compound is transamidinated by arginine. The same procedure is repeated at the C-3 position. The streptose moiety is made from D-glucose via a dTDP-glucose pathway. The exact biosynthetic route for the N-methyl-L-glucosamine moiety is unknown, though the biosynthetic gene cluster have been proposed.

Modules complete in this genome:
  dTDP-L-Rha biosynthesis, Glc-1P => dTDP-L-Rha (M00793)
